MapMan bin: Cellular respiration > oxidative phosphorylation > cytochrome c reductase complex > component QCR9
Species: Beta vulgaris subsp. vulgaris
Database: MapMan bin assignment (MapMan store resource 534)
Identifier: 2.4.3.8
Parent bin: Cellular respiration > oxidative phosphorylation > cytochrome c reductase complex

Genes assigned to this bin (1):
- bv7_159500_weqy
